DUMP biosynthesis in Aspergillus nidulans FGSC A4

Class: Pyrimidine metabolism. Proteins placed by automatic annotation (unreviewed entries).

Sub-pathway: dUMP from dCTP (dUTP route)
Step 2 of 2: dUTP diphosphatase (EC 3.6.1.23). Genes: ANIA_00271 (Q5BGQ9)
  dUTP + H2O = dUMP + diphosphate + H(+) [RHEA:10248]
